MapMan bin: Cell division > meiotic recombination > meiotic double strand break initiation
Species: Cucumis sativus
Database: MapMan bin assignment (MapMan store resource 536)
Identifier: 13.3.2
Parent bin: Cell division > meiotic recombination
Child terms with annotated genes: Cell division > meiotic recombination > meiotic double strand break initiation > meiotic topoisomerase-VI complex (8); Cell division > meiotic recombination > meiotic double strand break initiation > accessory protein (PRD1/MEI1) (1); Cell division > meiotic recombination > meiotic double strand break initiation > accessory protein (PRD2/MEI4) (1); Cell division > meiotic recombination > meiotic double strand break initiation > accessory protein (PRD3/PAIR1) (1); Cell division > meiotic recombination > meiotic double strand break initiation > accessory protein (DFO) (1)

Cell division > meiotic recombination > meiotic double strand break initiation > meiotic topoisomerase-VI complex (8):
- csav3_1g007510
- csav3_2g019700
- csav3_2g024630
- csav3_5g002400
- csav3_7g017280
- csav3_7g018280
- csav3_ung200520
- csav3_ung214460

Cell division > meiotic recombination > meiotic double strand break initiation > accessory protein (PRD1/MEI1) (1):
csav3_6g003070

Cell division > meiotic recombination > meiotic double strand break initiation > accessory protein (PRD2/MEI4) (1):
csav3_2g007610

Cell division > meiotic recombination > meiotic double strand break initiation > accessory protein (PRD3/PAIR1) (1):
csav3_3g008890

Cell division > meiotic recombination > meiotic double strand break initiation > accessory protein (DFO) (1):
- csav3_1g015330
